EMBL GEMs Lactobacillus fabifermentans DSM 21115: Exchange and demand reactions
Organism: Lactobacillus fabifermentans DSM 21115
166 reactions.

Boundary reactions, extracellular space, both ways: D-Glucose; H2O; 2',3'-Cyclic AMP; 2',3'-Cyclic CMP; 2',3'-Cyclic UMP; H+; 2 Hydroxymethyl phenol; 2-Phosphoglycolate; L-Leucine; L-alanine-D-glutamate-meso-2,6-diaminoheptanedioate; 4-Aminobenzoate; L-Alanine; Chloride; L-alanine-D-glutamate-meso-2,6-diaminoheptanedioate-D-alanine; 5-Methylthio-D-ribose; Dextrin; L-Arabinose; L Arabinitol; 4-Aminobutanoate; Acetaldehyde; Choline; N-Acetylmuramate; N-Acetylneuraminate; Phosphate; Riboflavin; Inosine; Ammonium; Agmatine; D-Alanyl-D-alanine; D-Alanine; L-Glutamine; Glycine; L-Serine; L-Arginine; Cys-Gly; Maltose; Maltotriose; Starch n=1200 repeat units (300 repeat units amylose, 900 repeat units amylopectin, corresponds to potatoe starch); Amylose (n=300 repeat units, alpha-1,4-glc); N-Acetyl-D-glucosamine(anhydrous)N-Acetylmuramic acid; D Arabinose; Fe3+; Arbutin; L-Lysine; Ornithine; L-Ascorbate; Potassium; L-Proline; Beta-Alanine; Cellobiose; Methanol; Alpha Methyl D glucoside; Beta Methylglucoside; Butanesulfonate; Benzoate; Calcium; Catechol; Choline sulfate; Chorismate; Citrate; Magnesium; Mn2+; Co2+; Zinc; Formate; CO2; Coenzyme A; L-Carnitine; Cytosine; Cu2+; Cu+; O2; L-Glutamate; Cytidine; Diacetyl; D-Lactate; Deoxyribose; D-Serine; D-Galacturonate; Ethanolamine; Fe2+; D-Fructose; D-Fructuronate; D-Galactose; L-Galactonate; D-Glucosamine; Reduced glutathione; D-Gluconate; D Gluconate; D-Glucuronate; D-Glutamate; Glycerol 3-phosphate; D-Glyceraldehyde; Glycine betaine; Glycogen (n=1500 repeat units) (glc alpha 1,4/6 glc); Glycerol; Oxidized glutathione; Hydrogen peroxide; Guanine; Hydrogen sulfide; 3-hydroxycinnamic acid; L-Histidine; 4-Hydroxyphenylacetate; 3-(3-hydroxy-phenyl)propionate; Hydroquinone; Hypoxanthine; Isocitrate; Indole 3 acetaldehyde; L-Isoleucine; Myo-Inositol; Lactose; L-Lactate; Maltoheptaose; D-Mannose 1-phosphate; Two linked disacharide pentapeptide murein units (uncrosslinked, middle of chain); Two disacharide linked murein units, pentapeptide crosslinked tetrapeptide (A2pm->D-ala) (middle of chain); Two disacharide linked murein units, pentapeptide corsslinked tripeptide (A2pm->A2pm) (middle of chain); Three linked disacharide pentapeptide murein units (uncrosslinked, middle of chain); Three disacharide linked murein units (pentapeptide crosslinked tetrapeptide (A2pm->D-ala) tetrapeptide corsslinked tetrapeptide (A2pm->D-ala)) (middle of chain); Two disacharide linked murein units, tetrapeptide corsslinked tetrapeptide (A2pm->D-ala) (middle of chain); Three disacharide linked murein units (tetrapeptide crosslinked tetrapeptide (A2pm->D-ala) & tetrapeptide corsslinked tetrapeptide (A2pm->D-ala)) (middle of chain); Two linked disacharide pentapeptide and tetrapeptide murein units (uncrosslinked, middle of chain); Two linked disacharide tetrapeptide murein units (uncrosslinked, middle of chain); Two linked disacharide tetrapeptide and tripeptide murein units (uncrosslinked, middle of chain); Two linked disacharide pentapeptide and tripeptide murein units (uncrosslinked, middle of chain); L-Methionine; L Methionine S oxide; L methionine R oxide; S-Methyl-L-methionine; D-Mannitol; Undecaprenyl-diphospho-N-acetylmuramoyl-(N-acetylglucosamine)-L-ala-D-glu-meso-2,6-diaminopimeloyl-D-ala-D-ala; Undecaprenyl diphosphate; NMN; Nitrite; Nitrate; Uridine; Undecaprenyl diphosphate galactose-rhamnose-mannose-abequose-acetyl; (R)-Pantothenate; Putrescine; Pullulan (n=1200 repeat units, alpha-1,4 and alph-1,6 bounds); Pyridoxine; Pyruvate; Sulfate; Urate; L-Tryptophan; L-Valine; Raffinose; Spermidine; Urea; D-Ribose.

Boundary reactions, extracellular space, both ways: Salicin; D-Sorbitol; Sulfur; Sucrose; Thiamin; Thymidine; Trimethylamine; Trimethylamine N-oxide; Trehalose; Undecaprenyl phosphate; Uracil; Xanthine; D-Xylose.

Boundary reactions, cytosol, leaves the system: P-Cresol; 5'-deoxyribose; (2R,4S)-2-methyl-2,3,3,4-tetrahydroxytetrahydrofuran.